Organism: Mycolicibacterium brumae. Proteins placed by automatic annotation (unreviewed entries).

Sub-pathway: (S)-malate from isocitrate
Step 2 of 2: malate synthase (EC 2.3.3.9). Genes: glcB (CQY22_004955, A0A2G5PDT3)
  glyoxylate + acetyl-CoA + H2O = (S)-malate + CoA + H(+) [RHEA:18181]

Pathway: glyoxylate cycle (carbohydrate metabolism) in Mycolicibacterium brumae.
